Fatty acid biosynthesis in Conexibacter woesei DSM 14684

Class: Lipid metabolism. Proteins placed by automatic annotation (unreviewed entries).

Member: beta-ketoacyl-[acyl-carrier-protein] synthase I (EC 2.3.1.41); beta-ketoacyl-[acyl-carrier-protein] synthase II (EC 2.3.1.179). Genes: Cwoe_4158 (D3F5M4)
  a fatty acyl-[ACP] + malonyl-[ACP] + H(+) = a 3-oxoacyl-[ACP] + holo-[ACP] + CO2 [RHEA:22836]
  (9Z)-hexadecenoyl-[ACP] + malonyl-[ACP] + H(+) = 3-oxo-(11Z)-octadecenoyl-[ACP] + holo-[ACP] + CO2 [RHEA:55040]
Other members. Genes: acpP (Cwoe_3690, D3F1E4)
